FAD biosynthesis in Methylotenera mobilis JLW8

Class: Cofactor biosynthesis. Proteins placed by automatic annotation (unreviewed entries).

Sub-pathway: FAD from FMN
Step 1 of 1: FAD synthase (EC 2.7.7.2); riboflavin kinase (EC 2.7.1.26). Genes: Mmol_0531 (C6WU42)
  FMN + ATP + H(+) = FAD + diphosphate [RHEA:17237]
  riboflavin + ATP = FMN + ADP + H(+) [RHEA:14357]
